Glycine and Serine Metabolism in Desulfovibrio ferrireducens DSM 16995
Subsystem of EMBL GEMs Desulfovibrio ferrireducens DSM 16995, a genome-scale metabolic model of Desulfovibrio ferrireducens DSM 16995. It holds 9 reactions and 10 genes.
The model file names no subsystems; reactions are grouped by the subsystem or pathway that their identifiers have in BiGG, VMH, KEGG or MetaCyc, so a group may be only a fragment of its pathway.

1. Glycerate kinase, EC 2.7.1.31
   ATP + (R)-Glycerate -> D-Glycerate 2-phosphate + ADP + H+  (cytosol)
   Genes: WP_092158796.1

2. Phosphoglycerate dehydrogenase, EC 1.1.1.95
   3-Phospho-D-glycerate + Nicotinamide adenine dinucleotide -> 3-Phosphohydroxypyruvate + H+ + Nicotinamide adenine dinucleotide - reduced  (cytosol)

3. Phosphoserine transaminase, EC 2.6.1.52
   3-Phosphohydroxypyruvate + L-Glutamate -> 2-Oxoglutarate + O-Phospho-L-serine  (cytosol)
   Genes: WP_092159711.1

4. Phosphoserine phosphatase (L-serine), EC 3.1.3.3
   H2O + O-Phospho-L-serine -> Phosphate + L-Serine  (cytosol)
   Genes: WP_092157751.1

5. Glycine hydroxymethyltransferase, reversible, EC 2.1.2.1
   L-Serine + 5,6,7,8-Tetrahydrofolate <-> Glycine + H2O + 5,10-Methylenetetrahydrofolate  (cytosol)
   Genes: WP_092157186.1 or WP_092160799.1

6. Glycine C-acetyltransferase, EC 2.3.1.37
   Acetyl-CoA + Glycine <-> L-2-Amino-3-oxobutanoate + Coenzyme A  (cytosol)
   Genes: WP_092159863.1 or WP_092160719.1

7. L-serine deaminase, EC 4.3.1.19
   L-Serine -> Ammonium + Pyruvate  (cytosol)
   Genes: WP_092162593.1 or WP_092163249.1

8. D-serine deaminase, EC 4.3.1.18
   D-Serine -> Ammonium + Pyruvate  (cytosol)
   Genes: WP_092163249.1

9. L-threonine dehydrogenase, EC 1.1.1.103
   Nicotinamide adenine dinucleotide + L-Threonine -> L-2-Amino-3-oxobutanoate + H+ + Nicotinamide adenine dinucleotide - reduced  (cytosol)
   Genes: WP_092159864.1

Genes: WP_092157186.1, WP_092160799.1, WP_092159863.1, WP_092160719.1, WP_092158796.1, WP_092159711.1, WP_092157751.1, WP_092163249.1, WP_092162593.1, WP_092159864.1